Organism: Marivibrio halodurans. Proteins placed by automatic annotation (unreviewed entries).

Member: 3-hydroxyacyl-CoA dehydrogenase (EC 1.1.1.35). Genes: KAJ83_10950 (A0A8J7SJ71)
  a (3S)-3-hydroxyacyl-CoA + NAD(+) = a 3-oxoacyl-CoA + NADH + H(+) [RHEA:22432]

Pathway: fatty acid beta-oxidation (lipid metabolism) in Marivibrio halodurans.
